Organism: Aquilegia oxysepala
Source: MapMan bin assignment (PLAZA 5.0)

Genes assigned to this bin (1):
- Aqoxy4G00022

MapMan bin: Protein homeostasis > ubiquitin-proteasome system > ubiquitin-fold protein deconjugation > ubiquitin deconjugation > UBP deubiquitinase activities > deubiquitinase (UBP25)
Identifier: 19.2.3.1.1.10
Parent bin: Protein homeostasis > ubiquitin-proteasome system > ubiquitin-fold protein deconjugation > ubiquitin deconjugation > UBP deubiquitinase activities
